Transport in Brevundimonas aveniformis DSM 17977
Subsystem of EMBL GEMs Brevundimonas aveniformis DSM 17977, a genome-scale metabolic model of Brevundimonas aveniformis DSM 17977. It holds 37 reactions and 15 genes.
The model file names no subsystems; reactions are grouped by the subsystem or pathway that their identifiers have in BiGG, VMH, KEGG or MetaCyc, so a group may be only a fragment of its pathway.

1. 4-hydroxy-L-threonine transport (4HTHRtex)
   4-Hydroxy-L-threonine [extracellular space] <-> 4-Hydroxy-L-threonine [periplasm]
   Genes: WP_029086882.1

2. Adenosine transport in via proton symport (ADNt2)
   Adenosine [extracellular space] + H+ [extracellular space] -> Adenosine [cytosol] + H+ [cytosol]
   Genes: WP_029087555.1

3. Agmatine/putrescine antiporter (periplasm) (AGMPTRCtpp)
   Putrescine [cytosol] + Agmatine [periplasm] <-> Agmatine [cytosol] + Putrescine [periplasm]

4. L aspartate reversible transport via proton symport (ASPt2r)
   L-Aspartate [extracellular space] + H+ [extracellular space] <-> L-Aspartate [cytosol] + H+ [cytosol]
   Genes: WP_029087722.1

5. Cadminum transport out via antiport (CD2t4)
   Cadmium [cytosol] + H+ [extracellular space] + Potassium [extracellular space] -> H+ [cytosol] + Potassium [cytosol] + Cadmium [extracellular space]
   Genes: WP_035303454.1

6. Citrate transport in via Ni complex (CITt12)
   Citrate [extracellular space] + H+ [extracellular space] + Nickel [extracellular space] -> Citrate [cytosol] + H+ [cytosol] + Nickel [cytosol]

7. Copper export via ATPase (Cut1), EC 3.6.3.4
   ATP [cytosol] + Cu2+ [cytosol] + H2O [cytosol] -> ADP [cytosol] + H+ [cytosol] + Phosphate [cytosol] + Cu2+ [extracellular space]
   Genes: WP_035304611.1

8. Cytidine transport in via proton symport (CYTDt2)
   Cytidine [extracellular space] + H+ [extracellular space] -> Cytidine [cytosol] + H+ [cytosol]
   Genes: WP_029087555.1

9. Diacetyl transport out via proton antiport (DACTt3)
   H+ [extracellular space] + Diacetyl [cytosol] -> H+ [cytosol] + Diacetyl [extracellular space]

10. Dodecanoate transport via proton symport (DDCAt2pp)
   Dodecanoate (n-C12:0) [periplasm] + H+ [periplasm] -> Dodecanoate (n-C12:0) [cytosol] + H+ [cytosol]

11. 1-deoxy-d-xyluose transport (DXYLUDtex)
   1-deoxy-D-xylulose [extracellular space] <-> 1-deoxy-D-xylulose [periplasm]
   Genes: WP_029086882.1

12. Fructose 6 phosphate transport via phosphate antiport (F6Pt6_2)
   2 Phosphate [cytosol] + D-Fructose 6-phosphate [extracellular space] -> D-Fructose 6-phosphate [cytosol] + 2 Phosphate [extracellular space]

13. Iron (II) transport via ABC system (FE2abc)
   ATP [cytosol] + H2O [cytosol] + Fe2+ [extracellular space] -> ADP [cytosol] + Fe2+ [cytosol] + H+ [cytosol] + Phosphate [cytosol]
   Genes: WP_029086827.1

14. D-fructose transport via PEP:Pyr PTS (FRUpts)
   Phosphoenolpyruvate [cytosol] + D-Fructose [extracellular space] -> D-Fructose 1-phosphate [cytosol] + Pyruvate [cytosol]
   Genes: WP_029086464.1 or (WP_029086464.1 and WP_029086836.1 and WP_084169132.1)

15. D galactose transport in via proton symport (GALt2)
   D-Galactose [extracellular space] + H+ [extracellular space] -> D-Galactose [cytosol] + H+ [cytosol]

16. D-galacturonate transport via proton symport, reversible (GALURt2r)
   D-Galacturonate [extracellular space] + H+ [extracellular space] <-> D-Galacturonate [cytosol] + H+ [cytosol]

17. L glutamate transport via proton symport  reversible (GLUt2r)
   L-Glutamate [extracellular space] + H+ [extracellular space] <-> L-Glutamate [cytosol] + H+ [cytosol]
   Genes: WP_029087722.1

18. Glycine betaine transport via proton symport, reversible (GLYBt2r)
   Glycine betaine [extracellular space] + H+ [extracellular space] <-> Glycine betaine [cytosol] + H+ [cytosol]

19. Hexadecanoate transport via proton symport (HDCAt2pp)
   H+ [periplasm] + Hexadecanoate (n-C16:0) [periplasm] -> H+ [cytosol] + Hexadecanoate (n-C16:0) [cytosol]
   Genes: WP_029086029.1

20. L histidine reversible transport via proton symport (HISt2r)
   H+ [extracellular space] + L-Histidine [extracellular space] <-> H+ [cytosol] + L-Histidine [cytosol]

21. Potassium transport via uniport (facilitated diffusion) (Kt1)
   Potassium [extracellular space] -> Potassium [cytosol]
   Genes: WP_035303469.1

22. L-leucine transport in via sodium symport (LEUt4rpp)
   L-Leucine [periplasm] + Sodium [periplasm] <-> L-Leucine [cytosol] + Sodium [cytosol]

23. Malate transport via diffusion (periplasm to cytosol) (MALtpp)
   H+ [periplasm] + L-Malate [periplasm] <-> H+ [cytosol] + L-Malate [cytosol]

24. MAN1P transport inout via proton symport (MAN1Pt6)
   H+ [extracellular space] + D-Mannose 1-phosphate [extracellular space] <-> H+ [cytosol] + D-Mannose 1-phosphate [cytosol]

25. Magnesium transport in/out via permease (no H+) (MGt5)
   Magnesium [extracellular space] -> Magnesium [cytosol]
   Genes: WP_029087483.1

26. Sodium proton antiporter (H:NA is 2) (NAt3_2)
   Sodium [cytosol] + 2 H+ [extracellular space] -> 2 H+ [cytosol] + Sodium [extracellular space]
   Genes: WP_029087100.1

27. Octadecanoate transport via proton symport (OCDCAt2pp)
   H+ [periplasm] + Octadecanoate (n-C18:0) [periplasm] -> H+ [cytosol] + Octadecanoate (n-C18:0) [cytosol]

28. Octadecenoate transport via proton symport (OCDCEAt2pp)
   H+ [periplasm] + Octadecenoate (n-C18:1) [periplasm] -> H+ [cytosol] + Octadecenoate (n-C18:1) [cytosol]

29. PACt2r
   H+ [extracellular space] + Phenylacetic acid [extracellular space] <-> H+ [cytosol] + Phenylacetic acid [cytosol]

30. Phosphate transport via ABC system (PIabc), EC 3.6.3.27
   ATP [cytosol] + H2O [cytosol] + Phosphate [extracellular space] -> ADP [cytosol] + H+ [cytosol] + 2 Phosphate [cytosol]
   Genes: WP_084169116.1

31. SKMt2
   H+ [extracellular space] + Shikimate [extracellular space] <-> H+ [cytosol] + Shikimate [cytosol]
   Genes: WP_029086739.1

32. Spermidine transport via ABC system (SPMDabc), EC 3.6.3.31
   ATP [cytosol] + H2O [cytosol] + Spermidine [extracellular space] -> ADP [cytosol] + H+ [cytosol] + Phosphate [cytosol] + Spermidine [cytosol]

33. Sulfur diffusion (St)
   Sulfur [extracellular space] <-> Sulfur [cytosol]
   Genes: none (spontaneous)

34. Thymidine transport in via proton symport (THMDt2)
   H+ [extracellular space] + Thymidine [extracellular space] -> H+ [cytosol] + Thymidine [cytosol]
   Genes: WP_029087555.1

35. L threonine reversible transport via proton symport (THRt2r)
   H+ [extracellular space] + L-Threonine [extracellular space] <-> H+ [cytosol] + L-Threonine [cytosol]

36. Citrate transport in via Zn complex (CITt15)
   Citrate [extracellular space] + H+ [extracellular space] + Zinc [extracellular space] -> Citrate [cytosol] + H+ [cytosol] + Zinc [cytosol]

37. Zinc transport out via antiport (ZN2t4)
   Zinc [cytosol] + H+ [extracellular space] + Potassium [extracellular space] -> H+ [cytosol] + Potassium [cytosol] + Zinc [extracellular space]
   Genes: WP_035303454.1

Genes: WP_029086882.1, WP_029087555.1, WP_029087722.1, WP_035303454.1, WP_035304611.1, WP_029086827.1, WP_029086464.1, WP_029086836.1, WP_084169132.1, WP_029086029.1, WP_035303469.1, WP_029087483.1, WP_029087100.1, WP_084169116.1, WP_029086739.1